Pyrimidine metabolism in Opitutus terrae PB90 1
Subsystem of EMBL GEMs Opitutus terrae PB90 1, a genome-scale metabolic model of Opitutus terrae PB90 1. It holds 4 reactions and 4 genes.
The model file names no subsystems; reactions are grouped by the subsystem or pathway that their identifiers have in BiGG, VMH, KEGG or MetaCyc, so a group may be only a fragment of its pathway.

- DCMP + H+ + H2O <-> DUMP + Ammonium in the cytosol. DCMP deaminase (EC 3.5.4.12), encoded by WP_083767780.1.
- Cytosine + Alpha-D-Ribose 1-phosphate -> Cytidine + Phosphate in the cytosol. Pyrimidine-nucleoside phosphorylase (cytosine) (EC 2.4.2.2), encoded by WP_012374446.1.
- H+ + IDP + Phosphoenolpyruvate -> ITP + Pyruvate in the cytosol. Pyruvate kinase(5) (EC 2.7.1.40), encoded by WP_012374383.1.
- ITP + Uridine -> H+ + IDP + UMP in the cytosol. Uridine kinase (ITP:Uridine) (EC 2.7.1.48), encoded by WP_012375058.1.